A KEGG organism pathway
Organism: Varibaculum cambriense (Prokaryotes > Bacteria > Actinomycetota > Varibaculum)
Genes are placed on KEGG's reference pathway by orthology. The organism may not use every step.

## Reaction sequence 1 (genes listed for only part of it)
Step 1: D-Glucose 1-phosphate => dTDP-glucose. dTTP + D-Glucose 1-phosphate <=> Diphosphate + dTDP-glucose (R02328, EC 2.7.7.24). Catalysed by glucose-1-phosphate thymidylyltransferase: rfbA (CYK25_002240).
Step 2: dTDP-glucose => dTDP-4-oxo-6-deoxy-D-glucose. dTDP-glucose <=> dTDP-4-oxo-6-deoxy-D-glucose + H2O (R06513, EC 4.2.1.46). Catalysed by dTDP-glucose 4,6-dehydratase: rfbB (CYK25_002200).
Step 3: dTDP-4-oxo-6-deoxy-D-glucose <=> dTDP-4-dehydro-beta-L-rhamnose (R06514, EC 5.1.3.13). Catalysed by dTDP-4-dehydrorhamnose 3,5-epimerase: rfbC (CYK25_002190).
Step 4: dTDP-4-dehydro-beta-L-rhamnose => dTDP-L-rhamnose. Reaction R02777. No gene is listed for this step.

## Further reactions
* UDP-2-acetamido-3-amino-2,3-dideoxy-alpha-D-glucuronate => UDP-2,3-diacetamido-2,3-dideoxy-alpha-D-glucuronate. Acetyl-CoA + UDP-2-acetamido-3-amino-2,3-dideoxy-alpha-D-glucuronate <=> CoA + UDP-2,3-diacetamido-2,3-dideoxy-alpha-D-glucuronate (R10100, EC 2.3.1.201). Catalysed by UDP-2-acetamido-3-amino-2,3-dideoxy-glucuronate N-acetyltransferase: CYK25_009550.
* UDP-N-acetyl-alpha-D-glucosamine <=> UDP-N-acetyl-D-mannosamine (R00420, EC 5.1.3.14). Catalysed by UDP-N-acetylglucosamine 2-epimerase (non-hydrolysing): wecB (CYK25_009530).
* D-Mannose 1-phosphate <=> GDP-mannose. GTP + D-Mannose 1-phosphate <=> Diphosphate + GDP-mannose (R00885, EC 2.7.7.13). Catalysed by mannose-1-phosphate guanylyltransferase: CYK25_005360.
* D-Glucose 1-phosphate <=> UDP-glucose. UTP + D-Glucose 1-phosphate <=> Diphosphate + UDP-glucose (R00289, EC 2.7.7.9). Catalysed by UTP--glucose-1-phosphate uridylyltransferase: CYK25_004390.
* N-Acetyl-alpha-D-glucosamine 1-phosphate => UDP-N-acetyl-alpha-D-glucosamine. UTP + N-Acetyl-alpha-D-glucosamine 1-phosphate <=> Diphosphate + UDP-N-acetyl-alpha-D-glucosamine (R00416, EC 2.7.7.23). Catalysed by bifunctional UDP-N-acetylglucosamine pyrophosphorylase / glucosamine-1-phosphate N-acetyltransferase: CYK25_006665.

## Compounds on the reference map, across all species
UDP-glucose; UDP-N-acetyl-alpha-D-glucosamine; GDP-mannose; D-Glucose 1-phosphate; CMP-N-acetylneuraminate; UDP-glucuronate; D-Ribulose 5-phosphate; UDP-N-acetyl-D-galactosamine; N-Acetylneuraminate; D-Mannose 6-phosphate; GDP-L-fucose; CDP-glucose; D-Mannose 1-phosphate; N-Acetyl-D-mannosamine; dTDP-4-dehydro-beta-L-rhamnose; dTDP-glucose; Ferricytochrome b5; Ferrocytochrome b5; D-Arabinose 5-phosphate; UDP-N-acetyl-D-mannosamine; 3-Deoxy-D-manno-octulosonate; CDP-4-dehydro-6-deoxy-D-glucose; GDP-4-dehydro-6-deoxy-D-mannose; CDP-abequose; UDP-L-rhamnose; UDP-L-iduronate; GDP-6-deoxy-D-talose; GDP-6-deoxy-D-mannose; dTDP-6-deoxy-beta-L-talose; dTDP-L-rhamnose; N-Glycoloyl-neuraminate; CDP-3,6-dideoxy-D-glucose; CDP-3,6-dideoxy-D-mannose; CMP-N-glycoloylneuraminate; UDP-4-dehydro-6-deoxy-D-glucose; CMP-3-deoxy-D-manno-octulosonate; N-Acetyl-D-mannosamine 6-phosphate; dTDP-4-amino-4,6-dideoxy-D-glucose; CDP-4-dehydro-3,6-dideoxy-D-glucose; dTDP-4-amino-4,6-dideoxy-D-galactose; 3-Deoxy-D-manno-octulosonate 8-phosphate; N-Acetyl-alpha-D-glucosamine 1-phosphate; UDP-N-acetyl-2-amino-2-deoxy-D-glucuronate; UDP-2-acetamido-4-dehydro-2,6-dideoxyglucose; UDP-2-acetamido-4-amino-2,4,6-trideoxy-alpha-D-glucose; Sedoheptulose 7-phosphate; dTDP-4-acetamido-4,6-dideoxy-D-glucose; UDP-N-acetyl-D-mannosaminouronate; N-Acetylneuraminate 9-phosphate; ADP-D-glycero-beta-D-manno-heptose; ADP-L-glycero-beta-D-manno-heptose; dTDP-D-fucose; D-glycero-beta-D-manno-Heptose 7-phosphate; D-glycero-beta-D-manno-Heptose 1-phosphate; D-glycero-beta-D-manno-Heptose 1,7-bisphosphate; dTDP-4-oxo-6-deoxy-D-glucose; dTDP-3-oxo-6-deoxy-D-glucose; dTDP-3-amino-3,6-dideoxy-D-glucose; UDP-N-acetyl-D-galactosaminuronic acid; UDP-L-Ara4N; UDP-L-Ara4FN; UDP-L-Ara4O; Undecaprenyl phosphate alpha-L-Ara4FN; Undecaprenyl phosphate alpha-L-Ara4N; CDP-4-dehydro-3,6-dideoxy-D-glucose epimer; CDP-ascarylose; UDP-4-keto-rhamnose; UDP-2,3-diacetamido-2,3-dideoxy-alpha-D-glucuronate; UDP-2,3-diacetamido-2,3-dideoxy-alpha-D-mannuronate; UDP-2-acetamido-2,6-dideoxy-beta-L-arabino-hexos-4-ulose; D-glycero-alpha-D-manno-Heptose 7-phosphate; D-glycero-alpha-D-manno-Heptose 1,7-bisphosphate; D-glycero-alpha-D-manno-Heptose 1-phosphate; GDP-D-glycero-alpha-D-manno-heptose; dTDP-3-amino-3,6-dideoxy-alpha-D-galactopyranose; dTDP-3-dehydro-6-deoxy-alpha-D-galactopyranose; UDP-4-amino-4,6-dideoxy-N-acetyl-beta-L-altrosamine; UDP-2,4-bis(acetamido)-2,4,6-trideoxy-beta-L-altropyranose; 2,4-Bis(acetamido)-2,4,6-trideoxy-beta-L-altropyranose; Pseudaminic acid; CMP-pseudaminic acid; dTDP-3-acetamido-3,6-dideoxy-alpha-D-galactopyranose; UDP-N,N'-diacetylbacillosamine; UDP-2-acetamido-3-amino-2,3-dideoxy-alpha-D-glucuronate; UDP-2-acetamido-2-deoxy-alpha-D-ribo-hex-3-uluronate; dTDP-4-acetamido-4,6-dideoxy-alpha-D-galactose; N,N'-Diacetyllegionaminate; CMP-N,N'-diacetyllegionaminate; 2,4-Diacetamido-2,4,6-trideoxy-D-mannopyranose; GDP-4-dehydro-3,6-dideoxy-alpha-D-mannose; GDP-beta-L-colitose; GDP-4-amino-4,6-dideoxy-alpha-D-mannose; GDP-4-acetamido-4,6-dideoxy-alpha-D-mannose; dTDP-alpha-D-fucofuranose; UDP-2-acetamido-2,6-dideoxy-beta-L-talose; UDP-2-acetamido-2,6-dideoxy-beta-L-lyxo-4-hexulose; UDP-N-acetyl-beta-L-fucosamine; 3-Deoxy-D-glycero-D-galacto-non-2-ulopyranosonate; 3-Deoxy-D-glycero-D-galacto-non-2-ulopyranosonate 9-phosphate; CMP-3-deoxy-D-glycero-D-galacto-non-2-ulopyranosonate; UDP-2-acetamido-2-deoxy-alpha-D-galacturonamide; UDP-2,3-dideoxy-2-acetamido-3-acetamidino-alpha-D-mannuronic acid; UDP-2-acetamido-4-(D-alanylamino)-2,4,6-trideoxy-alpha-D-glucopyranose; UDP-2-acetamido-4-(D-alanylamino)-2,4,6-trideoxy-alpha-D-mannopyranose; 2-Acetamido-4-(D-alanylamino)-2,4,6-trideoxy-D-mannopyranose; 5-N-Acetyl-7-N-(D-alanyl)-legionaminic acid; CMP-5-N-acetyl-7-N-(D-alanyl)-legionaminic acid; UDP-2,4-diacetamido-2,4,6-trideoxy-beta-L-idose; UDP-2,4-diacetamido-2,4,6-trideoxy-beta-L-gulose; 2,4-Diacetamido-2,4,6-trideoxy-beta-L-gulose; 5,7-Diacetamido-3,5,7,9-tetradeoxy-L-glycero-D-galacto-non-2-ulosonic acid; CMP-5,7-diacetamido-3,5,7,9-tetradeoxy-L-glycero-D-galacto-non-2-ulosonic acid; dTDP-3-acetamido-3,6-dideoxy-alpha-D-glucose; UDP-2-acetamido-2,6-dideoxy-alpha-D-galactose; UDP-2-acetamido-2,6-dideoxy-alpha-D-glucose; UDP-2,6-dideoxy-2-acetamidino-beta-L-galactose; UDP-4-amino-4,6-dideoxy-N-acetyl-beta-L-idosamine; GDP-N-formyl-alpha-D-perosamine; UDP-2-acetamido-4-amino-2,4,6-trideoxy-D-galactose; UDP-2-acetamido-2-deoxy-L-altruronic acid; UDP-N-acetyl-alpha-D-xylosamine; UDP-yelosamine

Name of this pathway: O-Antigen nucleotide sugar biosynthesis - Varibaculum cambriense
KEGG pathway vcb00541
Class: Metabolism > Glycan biosynthesis and metabolism

## Related pathways
* Pentose phosphate pathway; Fructose and mannose metabolism; Amino sugar and nucleotide sugar metabolism
